Organism: Physcomitrium patens. Proteins placed by automatic annotation (unreviewed entries).

Other members. Genes: LOC112276724 (A0A2K1IGR1), LOC112276138 (A0A2K1IJR1), LOC112273345 (A0A2K1ITX1), LOC112285985 (A0A2K1K7W0)

Pathway: L-cysteine biosynthesis (amino-acid biosynthesis) in Physcomitrium patens.
